Glycine cleavage in Candidatus Profftella armatura DC

Genome GCF_000441555.1 (Betaproteobacteria); 1 of 5 orthologous groups present.

- Lpd, Dihydrolipoyl dehydrogenase (COG1249; EC 1.8.1.4): SSDC_RS00450 (WP_020915356.1, 480 aa)
  N(6)-[(R)-dihydrolipoyl]-L-lysyl-[protein] + NAD(+) = N(6)-[(R)-lipoyl]-L-lysyl-[protein] + NADH + H(+)
Not found in this genome: GcvP1 (COG0403), GcvP2 (COG1003), GcvT (COG0404), GcvH (COG0509)
